One subsystem of Path2Models BMID000000141280, a genome-scale metabolic model of Shewanella putrefaciens (strain CN-32 / ATCC BAA-453): 14 reactions and 20 genes.
The model assigns no subsystems; reactions are grouped by the KEGG pathway of their KEGG reaction, so a group may be only a fragment of its pathway. Arrows are two-way because the pipeline did not curate directions.

1. Hydrogen selenide:NADP+ oxidoreductase, EC 1.8.1.2, 1.8.1.9
   2 H(+) + 3 H2O + 3 NADP(+) + hydrogen selenide <=> 5 H(+) + selenous acid + 3 NADPH  (intracellular)
   Genes: Sputcn32_2014

2. R09367
   H(+) + selenous acid + 4 glutathione <=> glutathione disulfide(2-) + 3 H2O + selenodiglutathione(2-)  (intracellular)

3. ATP:selenide, water phosphotransferase, EC 2.7.9.3
   H2O + ATP + hydrogen selenide <=> H(+) + selenophosphate + AMP + phosphate  (intracellular)
   Genes: Sputcn32_3543 or MetaCyc_GHAP_3657_MONOMER

4. selenophosphate:L-seryl-tRNASec selenium transferase, EC 2.9.1.1
   H(+) + phosphate + L-selenocysteinyl-tRNA(Sec) <=> selenophosphate + L-seryl-tRNA(Sec)  (intracellular)

5. L-selenocysteine selenide-lyase (L-alanine-forming), EC 4.4.1.16
   H(+) + L-alanine zwitterion + an oxidized electron acceptor + hydrogen selenide <=> AH2 + L-selenocysteine zwitterion  (intracellular)
   Genes: Sputcn32_0840 or MetaCyc_GHAP_856_MONOMER

6. O-phosphorylhomoserine:selenocysteine Se-(3-amino-3-carboxypropyl)transferase, EC 2.5.1.-, 2.5.1.48
   H(+) + O-phosphonato-L-homoserine(2-) + L-selenocysteine zwitterion <=> H(+) + L-selenocystathionine + phosphate  (intracellular)
   Genes: Sputcn32_0616

7. O4-succinyl-L-homoserine:L-selenocysteine Se-(3-amino-3-carboxypropyl)transferase, EC 2.5.1.48
   H(+) + L-selenocystathionine + succinate(2-) <=> L-selenocysteine zwitterion + O-succinyl-L-homoserinate(1-)  (intracellular)
   Genes: Sputcn32_0616

8. Selenocystathionine L-homocysteine-lyase (deaminating), EC 4.4.1.8
   2 H(+) + NH4(+) + pyruvate + selenohomocysteine <=> 2 H(+) + L-selenocystathionine + H2O  (intracellular)
   Genes: Sputcn32_1736 or MetaCyc_GHAP_1780_MONOMER

9. ATP:selenate adenylyltransferase, EC 2.7.7.4
   2 H(+) + selenic acid + ATP <=> 2 H(+) + diphosphate(3-) + adenosine 5'-phosphoselenate  (intracellular)
   Genes: Sputcn32_3042 or Sputcn32_3043 or MetaCyc_GHAP_3147_MONOMER or MetaCyc_GHAP_3148_MONOMER

10. Selenomethionine:tRNAMet ligase (AMP-forming), EC 6.1.1.10
   diphosphate(3-) + AMP + Sem-tRNA(Met) <=> L-selenomethionine + ATP + tRNA(Met)  (intracellular)
   Genes: Sputcn32_2220

11. Selenomethionine methanethiol-lyase (deaminating), EC 4.4.1.1, 4.4.1.11
   NH4(+) + 2-oxobutanoate + methylselenol <=> L-selenomethionine + H2O  (intracellular)
   Genes: Sputcn32_0729 or Sputcn32_1507

12. 5-methyltetrahydropteroyltri-L-glutamate:L-selenohomocysteine Se-methyltransferase, EC 2.1.1.13, 2.1.1.14
   5 H(+) + L-selenomethionine + tetrahydropteroyltri-L-glutamate(4-) <=> 5 H(+) + selenohomocysteine + 5-methyltetrahydropteroyltri-L-glutamate(4-)  (intracellular)
   Genes: Sputcn32_2762 or Sputcn32_2965 or Sputcn32_3172 or MetaCyc_GHAP_2857_MONOMER or MetaCyc_GHAP_3277_MONOMER

13. Se-methyl-L-selenocysteine methaneselenol-lyase (deaminating; pyruvate-forming), EC 4.4.1.16
   H2O + Se-methyl-L-selenocysteine zwitterion <=> NH4(+) + pyruvate + methylselenol  (intracellular)
   Genes: Sputcn32_0840

14. methaneselenol:NADP+ oxidoreductase, EC 1.8.1.9
   2 H2O + 2 NADP(+) + methylselenol <=> 2 H(+) + Methylselenic acid + 2 NADPH  (intracellular)
   Genes: Sputcn32_2014

Genes: Sputcn32_2014, Sputcn32_3543, MetaCyc_GHAP_3657_MONOMER, Sputcn32_0729, Sputcn32_1507, Sputcn32_2220, Sputcn32_0616, Sputcn32_0840, MetaCyc_GHAP_856_MONOMER, Sputcn32_3042, Sputcn32_3043, MetaCyc_GHAP_3147_MONOMER, MetaCyc_GHAP_3148_MONOMER, Sputcn32_1736, MetaCyc_GHAP_1780_MONOMER, Sputcn32_2762, Sputcn32_2965, Sputcn32_3172, MetaCyc_GHAP_2857_MONOMER, MetaCyc_GHAP_3277_MONOMER

Subsystem: Selenocompound metabolism